MapMan bin: Coenzyme metabolism > chlorophyll metabolism > chlorophyll biosynthesis > Mg-protoporphyrin IX monomethylester cyclase complex > scaffolding component LCAA
Species: Lupinus albus
Database: MapMan bin assignment (PLAZA 5.0)
Identifier: 7.13.1.3.2
Parent bin: Coenzyme metabolism > chlorophyll metabolism > chlorophyll biosynthesis > Mg-protoporphyrin IX monomethylester cyclase complex

Genes assigned to this bin (2):
- Lalb_Chr10g0103941
- Lalb_Chr17g0345731
